Pathway: Thiamine metabolism - Georhizobium profundi
KEGG pathway abaw00730
Organism: Georhizobium profundi (Prokaryotes > Bacteria > Alphaproteobacteria > Georhizobium)
Genes are placed on KEGG's reference pathway by orthology. The organism may not use every step.
Class: Metabolism > Metabolism of cofactors and vitamins

[Reactions]
  4-Amino-5-hydroxymethyl-2-methylpyrimidine diphosphate + 2-(2-Carboxy-4-methylthiazol-5-yl)ethyl phosphate => Thiamin monophosphate. 4-Amino-5-hydroxymethyl-2-methylpyrimidine diphosphate + 2-(2-Carboxy-4-methylthiazol-5-yl)ethyl phosphate <=> Thiamin monophosphate + Diphosphate + CO2 (R10712, EC 2.5.1.3). Catalysed by thiamine-phosphate pyrophosphorylase: D5400_19455.
  Glycine => Iminoglycine. Glycine + Oxygen <=> Iminoglycine + Hydrogen peroxide (R07463, EC 1.4.3.19). Catalysed by glycine oxidase: D5400_10415.
  Thiamin monophosphate => Thiamine. Thiamin monophosphate + H2O <=> Thiamine + Orthophosphate (R02135, EC 3.1.3.100). Catalysed by ribosome biogenesis GTPase / thiamine phosphate phosphatase: rsgA (D5400_07190).
  Thiamine => Thiamin diphosphate. ATP + Thiamine <=> AMP + Thiamin diphosphate (R00619, EC 2.7.6.2). Catalysed by thiamine pyrophosphokinase: D5400_04560.
  4-Amino-5-hydroxymethyl-2-methylpyrimidine diphosphate + 4-Methyl-5-(2-phosphooxyethyl)thiazole => Thiamin monophosphate. 4-Amino-5-hydroxymethyl-2-methylpyrimidine diphosphate + 4-Methyl-5-(2-phosphooxyethyl)thiazole <=> Diphosphate + Thiamin monophosphate (R03223, EC 2.5.1.3). Catalysed by thiamine-phosphate pyrophosphorylase: D5400_19455.
  Thiamin diphosphate => Thiamin monophosphate. Thiamin diphosphate + H2O <=> Thiamin monophosphate + Orthophosphate (R00615, EC 3.6.1.-). Catalysed by ribosome biogenesis GTPase / thiamine phosphate phosphatase: rsgA.
  Thiamin diphosphate => Thiamin triphosphate. Thiamin diphosphate + ADP <=> Thiamin triphosphate + AMP (R11319, EC 2.7.4.3). Catalysed by adenylate kinase: D5400_12285.
  D-Glyceraldehyde 3-phosphate + Pyruvate => 1-Deoxy-D-xylulose 5-phosphate. Pyruvate + D-Glyceraldehyde 3-phosphate <=> 1-Deoxy-D-xylulose 5-phosphate + CO2 (R05636, EC 2.2.1.7). Catalysed by 1-deoxy-D-xylulose-5-phosphate synthase: D5400_04890, D5400_17405.
  [Enzyme]-cysteine + L-Cysteine => [Enzyme]-S-sulfanylcysteine. [Enzyme]-cysteine + L-Cysteine <=> [Enzyme]-S-sulfanylcysteine + L-Alanine (R07460, EC 2.8.1.7). Catalysed by cysteine desulfurase: D5400_11830.
